Aeromonas_bestiarum_S25_bc25_testmultiplegenomes (TheMEMOLab/SalmonMicrobialGenomeAtlas_SMGA): Folate metabolism
Organism: Aeromonas bestiarum
23 reactions and 22 genes.

1. 4-amino-4-deoxychorismate synthase (ADCS), EC 2.6.1.85
   chorismate + L-glutamine → 4-amino-4-deoxychorismate + L-glutamate  (cytosol)
   Genes: Aeromonas_bestiarum_S25_bc25__testmultiplegenomes.RAST.CDS.1323 or Aeromonas_bestiarum_S25_bc25__testmultiplegenomes.RAST.CDS.2842

2. 4-aminobenzoate synthase (ADCL), EC 4.1.3.38
   4-amino-4-deoxychorismate → 4-Aminobenzoate + proton + Pyruvate  (cytosol)
   Genes: Aeromonas_bestiarum_S25_bc25__testmultiplegenomes.RAST.CDS.2503

3. dihydropteroate synthase (DHPS)
   2-Amino-4-hydroxy-6-hydroxymethyl-7,8-dihydropteridine + 4-Aminobenzoate → Dihydropteroate + Water  (cytosol)
   Genes: Aeromonas_bestiarum_S25_bc25__testmultiplegenomes.RAST.CDS.1174 or (Aeromonas_bestiarum_S25_bc25__testmultiplegenomes.RAST.CDS.397 or Aeromonas_bestiarum_S25_bc25__testmultiplegenomes.RAST.CDS.4063 or Aeromonas_bestiarum_S25_bc25__testmultiplegenomes.RAST.CDS.651)

4. dihydrofolate synthase (DHFS), EC 6.3.2.12, 6.3.2.17
   ATP + Dihydropteroate + L-glutamate → ADP + 7,8-Dihydrofolate + proton + hydrogenphosphate  (cytosol)
   Genes: Aeromonas_bestiarum_S25_bc25__testmultiplegenomes.RAST.CDS.3018 and Aeromonas_bestiarum_S25_bc25__testmultiplegenomes.RAST.CDS.3018

5. dihydrofolate reductase (DHFOR2)
   7,8-Dihydrofolate + Nicotinamide adenine dinucleotide phosphate ⇌ Folate + Nicotinamide adenine dinucleotide phosphate - reduced  (cytosol)
   Genes: Aeromonas_bestiarum_S25_bc25__testmultiplegenomes.RAST.CDS.396 or Aeromonas_bestiarum_S25_bc25__testmultiplegenomes.RAST.CDS.3918

6. Dihydrofolate Reductase (DHFR), EC 1.5.1.3
   7,8-Dihydrofolate + proton + Nicotinamide adenine dinucleotide phosphate - reduced ⇌ Nicotinamide adenine dinucleotide phosphate + 5,6,7,8-Tetrahydrofolate  (cytosol)
   Genes: Aeromonas_bestiarum_S25_bc25__testmultiplegenomes.RAST.CDS.396 or Aeromonas_bestiarum_S25_bc25__testmultiplegenomes.RAST.CDS.3918

7. Formate-Tetrahydrofolate Ligase (FTHFL)
   ATP + Formate + 5,6,7,8-Tetrahydrofolate → 10-Formyltetrahydrofolate + ADP + hydrogenphosphate  (cytosol)
   Genes: Aeromonas_bestiarum_S25_bc25__testmultiplegenomes.RAST.CDS.1729

8. Folylpolyglutamate Synthetase (10Fthf) (FPGS7)
   10-Formyltetrahydrofolate + ATP + 4 L-glutamate → 10-formyltetrahydrofolate-[Glu](5) + ADP + 3 Water + proton + hydrogenphosphate  (cytosol)
   Genes: Aeromonas_bestiarum_S25_bc25__testmultiplegenomes.RAST.CDS.3018 and Aeromonas_bestiarum_S25_bc25__testmultiplegenomes.RAST.CDS.3018

9. formyltetrahydrofolate deformylase (FTHFD), EC 3.5.1.10
   10-Formyltetrahydrofolate + Water → Formate + proton + 5,6,7,8-Tetrahydrofolate  (cytosol)
   Genes: Aeromonas_bestiarum_S25_bc25__testmultiplegenomes.RAST.CDS.1427

10. rxn03005 (THFHL)
   N2-Formyl-N1-(5-phospho-D-ribosyl)glycinamide + 2 proton + 5,6,7,8-Tetrahydrofolate ⇌ N1-(5-Phospho-D-ribosyl)glycinamide + Water + 5,10-Methenyltetrahydrofolate  (cytosol)
   Genes: Aeromonas_bestiarum_S25_bc25__testmultiplegenomes.RAST.CDS.3188

11. aminomethyltransferase (FOMETR)
   5-formyltetrahydrofolate(2-) + proton ⇌ Water + 5,10-Methenyltetrahydrofolate  (cytosol)
   Genes: Aeromonas_bestiarum_S25_bc25__testmultiplegenomes.RAST.CDS.3874

12. Methenyltetrahydrofolate Cyclohydrolase (MTHFC), EC 1.5.1.15, 3.5.4.9
   Water + 5,10-Methenyltetrahydrofolate ⇌ 10-Formyltetrahydrofolate + proton  (cytosol)
   Genes: Aeromonas_bestiarum_S25_bc25__testmultiplegenomes.RAST.CDS.2249

13. Methylenetetrahydrofolate Dehydrogenase (NADP) (MTHFD), EC 1.5.1.5
   5,10-Methylenetetrahydrofolate + Nicotinamide adenine dinucleotide phosphate ⇌ 5,10-Methenyltetrahydrofolate + Nicotinamide adenine dinucleotide phosphate - reduced  (cytosol)
   Genes: Aeromonas_bestiarum_S25_bc25__testmultiplegenomes.RAST.CDS.2249

14. dihydropteroate synthase (FOLD3), EC 2.5.1.15
   2-Amino-4-hydroxy-6-hydroxymethyl-7,8-dihydropteridine diphosphate + 4-Aminobenzoate → Dihydropteroate + Diphosphate  (cytosol)
   Genes: Aeromonas_bestiarum_S25_bc25__testmultiplegenomes.RAST.CDS.1174 or (Aeromonas_bestiarum_S25_bc25__testmultiplegenomes.RAST.CDS.4063 or Aeromonas_bestiarum_S25_bc25__testmultiplegenomes.RAST.CDS.397 or Aeromonas_bestiarum_S25_bc25__testmultiplegenomes.RAST.CDS.651)

15. alkaline phosphatase (Dihydroneopterin) (AKP1), EC 3.1.3.1
   7,8-dihydroneopterin 3-triphosphate(4-) + 3 Water → Dihydroneopterin + 2 proton + 3 hydrogenphosphate  (cytosol)
   Genes: Aeromonas_bestiarum_S25_bc25__testmultiplegenomes.RAST.CDS.3156 or Aeromonas_bestiarum_S25_bc25__testmultiplegenomes.RAST.CDS.3155

16. dihydroneopterin aldolase (DHNPA)
   Dihydroneopterin → 2-Amino-4-hydroxy-6-hydroxymethyl-7,8-dihydropteridine + glycolaldehyde  (cytosol)
   Genes: Aeromonas_bestiarum_S25_bc25__testmultiplegenomes.RAST.CDS.652

17. 2-amino-4-hydroxy-6-hydroxymethyldihydropteridine diphosphokinase (HPPK)
   2-Amino-4-hydroxy-6-hydroxymethyl-7,8-dihydropteridine + ATP → 2-Amino-4-hydroxy-6-hydroxymethyl-7,8-dihydropteridine diphosphate + AMP + proton  (cytosol)
   Genes: Aeromonas_bestiarum_S25_bc25__testmultiplegenomes.RAST.CDS.4063 or Aeromonas_bestiarum_S25_bc25__testmultiplegenomes.RAST.CDS.397 or Aeromonas_bestiarum_S25_bc25__testmultiplegenomes.RAST.CDS.651

18. 5-Formethyltetrahydrofolate Cyclo-Ligase (FTHFCL), EC 6.3.3.2
   5-formyltetrahydrofolate(2-) + ATP → ADP + 5,10-Methenyltetrahydrofolate + hydrogenphosphate  (cytosol)
   Genes: Aeromonas_bestiarum_S25_bc25__testmultiplegenomes.RAST.CDS.3079

19. methylenetetrahydrofolate reductase NADPH2 (METFR)
   5-Methyltetrahydrofolate + Nicotinamide adenine dinucleotide phosphate ⇌ 2 proton + 5,10-Methylenetetrahydrofolate + Nicotinamide adenine dinucleotide phosphate - reduced  (cytosol)
   Genes: Aeromonas_bestiarum_S25_bc25__testmultiplegenomes.RAST.CDS.507

20. GTP 7, 8-8, 9-Dihydrolase (r0120), EC 3.5.4.16
   GTP + Water → Formamidopyrimidine nucleoside triphosphate  (cytosol)
   Genes: Aeromonas_bestiarum_S25_bc25__testmultiplegenomes.RAST.CDS.1727

21. Formamidopyrimidine Nucleoside Triphosphate 7, 8-8, 9-Dihydrolase (r0775), EC 3.5.4.16
   Formamidopyrimidine nucleoside triphosphate + Water → 2,5-Diaminopyrimidine nucleoside triphosphate + Formate + proton  (cytosol)
   Genes: Aeromonas_bestiarum_S25_bc25__testmultiplegenomes.RAST.CDS.1727

22. GTP 7, 8-8, 9-Dihydrolase (r0777), EC 3.5.4.16
   2,5-Diaminopyrimidine nucleoside triphosphate → 2,5-Diamino-6-(5-triphosphoryl-3,4-trihydroxy-2-oxopentyl)- amino-4-oxopyrimidine  (cytosol)
   Genes: Aeromonas_bestiarum_S25_bc25__testmultiplegenomes.RAST.CDS.1727

23. 2-Amino-4-Hydroxy-6- (Erythro-1, 2, 3-Trihydroxypropyl) Dihydropteridine Triphosphate 7, 8-8, 9-Dihydrolase (r0708), EC 3.5.4.16
   7,8-dihydroneopterin 3-triphosphate(4-) + Water → 2,5-Diamino-6-(5-triphosphoryl-3,4-trihydroxy-2-oxopentyl)- amino-4-oxopyrimidine  (cytosol)
   Genes: Aeromonas_bestiarum_S25_bc25__testmultiplegenomes.RAST.CDS.3189 or Aeromonas_bestiarum_S25_bc25__testmultiplegenomes.RAST.CDS.1727